Aco018128 targets
Ananas comosus, PlantRegMap

Method: promoter scan with the factor's binding motif, no further support

Genes with the motif in their promoter (305):
Aco012853, Aco000172, Aco016034, Aco002140, Aco014452, Aco006713, Aco008704, Aco008012, Aco009951, Aco009479, Aco025192, Aco000298, Aco029048, Aco030222, Aco016042, Aco009045, Aco008134, Aco006130, Aco015699, Aco030665, Aco022844, Aco029846, Aco000784, Aco010747, Aco025805,
Aco002404, Aco004675, Aco005698, Aco028374, Aco029404, Aco011585, Aco003649, Aco025773, Aco003913, Aco017644, Aco001816, Aco002575, Aco029539, Aco027342, Aco009859, Aco014765, Aco009528, Aco004808, Aco003093, Aco018630, Aco014334, Aco000072, Aco010190, Aco010676, Aco018079,
Aco013381, Aco016395, Aco003009, Aco015321, Aco020981, Aco021291, Aco001198, Aco009654, Aco017690, Aco007489, Aco017973, Aco031445, Aco012475, Aco025150, Aco022037, Aco004827, Aco014039, Aco016092, Aco001629, Aco031167, Aco012919, Aco012078, Aco017632, Aco025523, Aco022497,
Aco020947, Aco006833, Aco029920, Aco018319, Aco025098, Aco022756, Aco020764, Aco031215, Aco023114, Aco009869, Aco029951, Aco021152, Aco000049, Aco029871, Aco002303, Aco022415, Aco013817, Aco023462, Aco000973, Aco005224, Aco006579, Aco017776, Aco013572, Aco012178, Aco025087,
Aco030353, Aco013205, Aco027653, Aco004036, Aco016046, Aco009456, Aco017212, Aco015788, Aco001169, Aco022665, Aco016088, Aco001942, Aco031413, Aco018386, Aco028558, Aco011407, Aco019185, Aco027399, Aco012771, Aco015086, Aco011504, Aco005272, Aco011993, Aco018349, Aco000246,
Aco028466, Aco010333, Aco023118, Aco006456, Aco001883, Aco013914, Aco008313, Aco017615, Aco021220, Aco024738, Aco018971, Aco019870, Aco019902, Aco012757, Aco017088, Aco002462, Aco020732, Aco027720, Aco005464, Aco000200, Aco027709, Aco015271, Aco030271, Aco021892, Aco026947,
Aco003059, Aco005972, Aco008243, Aco029634, Aco003986, Aco017176, Aco014025, Aco015308, Aco028076, Aco008603, Aco021350, Aco019680, Aco030089, Aco011195, Aco005575, Aco021059, Aco016097, Aco007104, Aco016518, Aco021970, Aco010917, Aco000868, Aco025206, Aco015691, Aco012077,
Aco008792, Aco007556, Aco003713, Aco008837, Aco020577, Aco010693, Aco007399, Aco012010, Aco026266, Aco010980, Aco021773, Aco010034, Aco004948, Aco014616, Aco019004, Aco002563, Aco015506, Aco018836, Aco013075, Aco013547, Aco011556, Aco014467, Aco028790, Aco000982, Aco023064,
Aco021651, Aco000168, Aco024974, Aco027284, Aco010836, Aco019781, Aco025609, Aco003078, Aco016331, Aco007513, Aco027188, Aco006182, Aco028361, Aco012459, Aco006528, Aco003153, Aco008940, Aco002499, Aco021087, Aco001180, Aco022218, Aco014961, Aco002669, Aco011257, Aco015763,
Aco026867, Aco018178, Aco004642, Aco008338, Aco008209, Aco013027, Aco016261, Aco023682, Aco016945, Aco027937, Aco007308, Aco006646, Aco022163, Aco029249, Aco024753, Aco011287, Aco020039, Aco024399, Aco017017, Aco005484, Aco013333, Aco018684, Aco014830, Aco021942, Aco010449,
Aco006783, Aco026455, Aco008783, Aco030703, Aco008043, Aco001463, Aco021116, Aco023437, Aco014718, Aco005844, Aco004910, Aco013028, Aco011706, Aco015912, Aco006188, Aco023651, Aco006667, Aco027670, Aco031684, Aco003825, Aco014925, Aco003156, Aco025822, Aco029505, Aco014176,
Aco013859, Aco026283, Aco022577, Aco019216, Aco003479, Aco012892, Aco030357, Aco015863, Aco007398, Aco014219, Aco015477, Aco004805, Aco019699, Aco012264, Aco003509, Aco001046, Aco025607, Aco013109, Aco013982, Aco012737, Aco027674, Aco020338, Aco011671, Aco029432, Aco017752,
Aco002839, Aco025125, Aco007619, Aco009721, Aco005147
